Organism: Salinomyces thailandicus. Proteins placed by automatic annotation (unreviewed entries).

Other members. Genes: B0A50_07245 (A0A4U0TMC4), B0A50_00379 (A0A4U0UDS7)

Pathway: protein neddylation (protein modification) in Salinomyces thailandicus.
